CTP biosynthesis via salvage pathway in Paenibacillus nuruki

Class: Pyrimidine metabolism. Proteins placed by automatic annotation (unreviewed entries).

Sub-pathway: CTP from cytidine
Step 1 of 3: uridine/cytidine kinase (EC 2.7.1.48). Genes: PTI45_00297 (A0A1E3L8T4)
  uridine + ATP = UMP + ADP + H(+) [RHEA:16825]
  cytidine + ATP = CMP + ADP + H(+) [RHEA:24674]
